A KEGG organism pathway
Organism: Anomalospiza imberbis (cuckoo-finch) (Eukaryotes > Animals > Birds > Passeriformes)
Genes are placed on KEGG's reference pathway by orthology. The organism may not use every step.
Only part of this genome's gene assignments is listed here.

Interactions and regulation (reference wiring, genes placed by orthology)
- TRHR/137484055 [TRHR] activates GNA11 group (GNA11, GNB1, GNB5, GNG5, GNG7, GNG10, GNG12, 137486029 [GNG11]).
- GNA11 group activates PLCB4/PLCB1/PLCB2.
- Urodilatin activates NPR1.
- NPR1 activates 3',5'-Cyclic GMP.
- 3',5'-Cyclic GMP activates PRKG1/PRKG2.
- SST activates SSTR2 group (SSTR2, SSTR3, SSTR4, SSTR5).
- SSTR2 group activates GNAI3 group (GNAI3, GNAI1, GNAI2, GNB1, GNB5, GNG5, GNG7, GNG10, GNG12, 137486029 [GNG11]).
- GNAI3 group inhibits ADCY1 group (ADCY1, ADCY2, ADCY5, ADCY6, ADCY7, ADCY8, ADCY9).
- ADCY1 group activates 3',5'-Cyclic AMP.
- CRH activates CRHR2.
- CRHR2 activates GNA11 group, GNAI3 group and GNAS group (GNAS, GNB1, GNB5, GNG5, GNG7, GNG10, GNG12, 137486029 [GNG11]).
- GNAS group activates ADCY1 group.
- 137481627 [GNRHR]/137481700 [GNRHR] activates GNA11 group and GNAS group.
- GHRHR activates GNAS group.
- L-Noradrenaline/L-Adrenaline activates ADRA1A/ADRA1B/ADRA1D and ADRA2A/ADRA2C.
- ADRA2A/ADRA2C activates GNAI3 group.
- ADRA1A/ADRA1B/ADRA1D activates GNA11 group.
- 137482401 [PRH] activates PRLHR/137476331 [PRLHR].
- PRLHR/137476331 [PRLHR] activates GNA11 group and GNAI3 group.
- HCRTR2 activates GNA11 group and GNAS group.
- Dopamine activates DRD1, DRD2/DRD3/DRD4 and the complex of DRD1 + DRD2.
- DRD2/DRD3/DRD4 activates GNAI3 group.
- DRD1 activates GNAS group.
- DRD1 activates GNA11 group.
- DRD1 binds DRD2.
- AGTR1 activates GNA11 group.
- AGTR2 activates GNAI3 group.
- GNAI3 group activates NOS1.
- 137473227 [AVP] activates AVPR1B.
- AVPR1B activates GNAS group.
- 137485182 [MCHR1] activates GNA11 group and GNAI3 group.
- OXTR activates GNA11 group.
- IGF1/IGF2 activates IGF1R.
- IGF1R activates IRS1.
- IRS1 activates PIK3CD group (PIK3CD, PIK3CA, PIK3CB, PIK3R2, PIK3R1, PIK3R3).
- PDYN activates OPRD1/OPRK1/OPRM1.
- OPRD1/OPRK1/OPRM1 activates GNA11 group and GNAI3 group.
- beta-Endorphin activates OPRD1/OPRK1/OPRM1.
- GHR activates JAK2.
- JAK2 activates 137486816 [STAT5B].
- GHSR activates GNAS group and GNA11 group.
- FSHB/CGA activates FSHR.
- FSHR activates GNAS group.
- 3',5'-Cyclic AMP activates RAPGEF3/RAPGEF4.
- CGA activates LHCGR.
- LHCGR activates GNAS group and GNA11 group.
- alpha-Melanotropin/beta-Melanotropin/gamma-Melanotropin activates MC2R/MC4R.
- MC2R/MC4R activates GNAS group, GNAI3 group and GNA11 group.
- Corticotropin activates MC2R/MC4R.
- CCK activates CCKAR.
- CCKAR activates GNA11 group and GNA13 group (GNA13, GNB1, GNB5, GNG5, GNG7, GNG10, GNG12, 137486029 [GNG11]).
- GNA13 group activates RHOA.
- GUCY2C activates 3',5'-Cyclic GMP.
- PRL activates PRLR.
- PRLR activates JAK2.
- JAK2 activates STAT3/137486816 [STAT5B].
- Triiodothyronine activates THRB.
- Triiodothyronine activates ITGAV/ITGB3.
- ITGAV/ITGB3 activates PLCB4/PLCB1/PLCB2 and SRC.
- Thyroxine activates ITGAV/ITGB3.
- AMH activates AMHR2.
- AMHR2 activates SMAD1/SMAD5.
- AMHR2 binds BMPR1A/BMPR1B.
- Estradiol-17beta activates ESR1.
- ESR1 activates SRC.
- SRC activates PIK3CD group.
- PTH1R/137486592 [PTH1R] activates GNA11 group and GNAS group.
- ADIPOQ activates ADIPOR1/ADIPOR2.
- ADIPOR1/ADIPOR2 activates APPL1.
- APPL1 activates STK11.
- LEP activates LEPR.
- LEPR activates JAK2.
- MPL activates JAK2.

Genes
- PIK3CD (137461767): phosphatidylinositol-4,5-bisphosphate 3-kinase catalytic subunit alpha/beta/delta [K00922; EC 2.7.1.153]
- PIK3CA (137479776): phosphatidylinositol-4,5-bisphosphate 3-kinase catalytic subunit alpha/beta/delta [K00922; EC 2.7.1.153]
- PIK3CB (137480242): phosphatidylinositol-4,5-bisphosphate 3-kinase catalytic subunit alpha/beta/delta [K00922; EC 2.7.1.153]
- DIO1 (137478766): type I thyroxine 5'-deiodinase [K01562; EC 1.21.99.4]
- PIK3R2 (137463108): phosphoinositide-3-kinase regulatory subunit alpha/beta/delta [K02649]
- PIK3R1 (137464681): phosphoinositide-3-kinase regulatory subunit alpha/beta/delta [K02649]
- PIK3R3 (137478635): phosphoinositide-3-kinase regulatory subunit alpha/beta/delta [K02649]
- ADRA1A (137463428): adrenergic receptor alpha-1A [K04135]
- ADRA1B (137483349): adrenergic receptor alpha-1B [K04136]
- ADRA1D (137473222): adrenergic receptor alpha-1D [K04137]
- ADRA2A (137478293): adrenergic receptor alpha-2A [K04138]
- ADRA2C (137472982): adrenergic receptor alpha-2C [K04140]
- DRD1 (137483205): dopamine receptor D1 [K04144]
- DRD2 (137462035): dopamine receptor D2 [K04145]
- DRD3 (137468890): dopamine receptor D3 [K04146]
- DRD4 (137476300): dopamine receptor D4 [K04147]
- AGTR1 (137479978): angiotensin II receptor type 1 [K04166]
- AGTR2 (137482444): angiotensin II receptor type 2 [K04167]
- CCKAR (137473104): cholecystokinin A receptor [K04194]
- MC2R (137475635): melanocortin 2 receptor [K04200]
- MC4R (137480595): melanocortin 4 receptor [K04202]
- OPRD1 (137462331): delta-type opioid receptor [K04213]
- OPRK1 (137473146): kappa-type opioid receptor [K04214]
- OPRM1 (137470870): mu-type opioid receptor [K04215]
- SSTR2 (137485434): somatostatin receptor 2 [K04218]
- SSTR3 (137474534): somatostatin receptor 3 [K04219]
- SSTR4 (137471732): somatostatin receptor 4 [K04220]
- SSTR5 (137483847): somatostatin receptor 5 [K04221]
- AVPR1B (137462732): arginine vasopressin receptor 1B [K04227]
- OXTR (137480919): oxytocin receptor [K04229]
- HCRTR2 (137470399): hypocretin (orexin) receptor 2 [K04239]
- FSHR (137471904): follicle stimulating hormone receptor [K04247]
- LHCGR (137471900): lutropin-choriogonadotropic hormone receptor [K04248]
- 137481627: gonadotropin-releasing hormone II receptor-like [K04280]
- 137481700: gonadotropin-releasing hormone II receptor-like [K04280]
- TRHR (137469779): thyrotropin-releasing hormone receptor [K04282]
- 137484055: thyrotropin-releasing hormone receptor [K04282]
- GHSR (137479747): growth hormone secretagogue receptor [K04284]
- 137476331: prolactin releasing hormone receptor [K04314]
- PRLHR (137478590): prolactin releasing hormone receptor [K04314]
- 137485182: melanin-concentrating hormone receptor 1 [K04320]
- GNG12 (137478884): guanine nucleotide-binding protein G(I)/G(S)/G(O) subunit gamma-12 [K04347]
- RAPGEF4 (137477150): Rap guanine nucleotide exchange factor 4 [K04351]
- JAK2 (137464643): Janus kinase 2 [K04447; EC 2.7.10.2]
- RHOA (137480620): Ras homolog gene family, member A [K04513]
- INS (137476668): insulin [K04526]
- GNB1 (137461978): guanine nucleotide-binding protein G(I)/G(S)/G(T) subunit beta-1 [K04536]
- GNB5 (137481953): guanine nucleotide-binding protein subunit beta-5 [K04539]
- GNG5 (137479468): guanine nucleotide-binding protein G(I)/G(S)/G(O) subunit gamma-5 [K04542]
- GNG7 (137463136): guanine nucleotide-binding protein G(I)/G(S)/G(O) subunit gamma-7 [K04543]
- GNG10 (137465243): guanine nucleotide-binding protein G(I)/G(S)/G(O) subunit gamma-10 [K04545]
- 137486029: guanine nucleotide-binding protein G(I)/G(S)/G(O) subunit gamma-11 [K04546]
- CRHR2 (137464352): corticotropin releasing hormone receptor 2 [K04579]
- GHRHR (137464380): growth hormone releasing hormone receptor [K04584]
- PTH1R (137464827): parathyroid hormone receptor 1 [K04585]
- 137486592: parathyroid hormone receptor 1 [K04585]
- GNAI3 (137462563): guanine nucleotide-binding protein G(i) subunit alpha [K04630]
- GNAI1 (137473701): guanine nucleotide-binding protein G(i) subunit alpha [K04630]
- GNAI2 (137480610): guanine nucleotide-binding protein G(i) subunit alpha [K04630]
- GNAS (137484282): guanine nucleotide-binding protein G(s) subunit alpha [K04632]
- GNA11 (137463049): guanine nucleotide-binding protein subunit alpha-11 [K04635]
- GNA13 (137485465): guanine nucleotide-binding protein subunit alpha-13 [K04639]
- AMH (137463144): anti-mullerian hormone [K04665]
- AMHR2 (137486893): anti-mullerian hormone receptor type-2 [K04672; EC 2.7.11.30]
- BMPR1A (137477881): bone morphogenetic protein receptor type-1A [K04673; EC 2.7.11.30]
- SMAD1 (137472538): mothers against decapentaplegic homolog 1 [K04676]
- STAT3 (137486819): signal transducer and activator of transcription 3 [K04692]
- LEPR (137478853): leptin receptor [K05062]
- GHR (137464714): growth hormone receptor [K05080]
- PRLR (137465125): prolactin receptor [K05081]
- MPL (137478912): thrombopoietin receptor [K05082]
- IGF1R (137481748): insulin-like growth factor 1 receptor [K05087; EC 2.7.10.1]
- CCK (137482342): cholecystokinin [K05226]
- SST (137479910): somatostatin [K05237]
- 137473227: arginine vasopressin [K05242]
- FSHB (137476705): follitropin subunit beta [K05250]
- CRH (137472557): corticotropin-releasing hormone [K05256]
- GCG (137477072): glucagon [K05259]
- VIP (137470864): vasoactive intestinal peptide [K05264]
- MLNR (137469445): motilin receptor [K05266]
- 137482401: prolactin-releasing peptide [K05269]
- LEP (137474923): leptin [K05424]
- PRL (137471749): prolactin [K05439]
- IGF1 (137474412): insulin-like growth factor 1 [K05459]
- SRC (137484023): tyrosine-protein kinase Src [K05704; EC 2.7.10.2]
- PLCB4 (137471611): phosphatidylinositol phospholipase C, beta [K05858; EC 3.1.4.11]
- PLCB1 (137471627): phosphatidylinositol phospholipase C, beta [K05858; EC 3.1.4.11]
- PLCB2 (137476320): phosphatidylinositol phospholipase C, beta [K05858; EC 3.1.4.11]
- ITGAV (137477409): integrin alpha V [K06487]
- ITGB3 (137486886): integrin beta 3 [K06493]
- ADIPOQ (137480258): adiponectin [K07296]
- ADIPOR1 (137462627): adiponectin receptor [K07297]
- ADIPOR2 (137474834): adiponectin receptor [K07297]
- STK11 (137462881): serine/threonine-protein kinase 11 [K07298; EC 2.7.11.1]
- PRKG1 (137477813): cGMP-dependent protein kinase 1 [K07376; EC 2.7.11.12]
- RAPGEF3 (137486480): Rap guanine nucleotide exchange factor 3 [K08014]
- ADCY1 (137479753): adenylate cyclase 1 [K08041; EC 4.6.1.1]
- ADCY2 (137477394): adenylate cyclase 2 [K08042; EC 4.6.1.1]
- ADCY5 (137476923): adenylate cyclase 5 [K08045; EC 4.6.1.1]
- ADCY6 (137486950): adenylate cyclase 6 [K08046; EC 4.6.1.1]
- ADCY7 (137481153): adenylate cyclase 7 [K08047; EC 4.6.1.1]
- ADCY8 (137468846): adenylate cyclase 8 [K08048; EC 4.6.1.1]
- ADCY9 (137483475): adenylate cyclase 9 [K08049; EC 4.6.1.1]
- SLC16A10 (137470676): MFS transporter, MCT family, solute carrier family 16 (monocarboxylic acid transporters), member 10 [K08187]
- THRB (137483634): thyroid hormone receptor beta [K08362]
- CGA (137470524): glycoprotein hormones alpha chain [K08522]
- ESR1 (137470861): estrogen receptor alpha [K08550]
- APPL1 (137480649): DCC-interacting protein 13 alpha [K08733]
- 137486816: signal transducer and activator of transcription 5B [K11224]
- GUCY2C (137474690): heat-stable enterotoxin receptor [K12320; EC 4.6.1.2]
- NPR1 (137463744): atrial natriuretic peptide receptor 1 [K12323; EC 4.6.1.2]
- NPPC (137479880): natriuretic peptide C [K12336]
- NOS1 (137484926): nitric-oxide synthase, brain [K13240; EC 1.14.13.39]
- BMPR1B (137472461): bone morphogenetic protein receptor type-1B [K13578; EC 2.7.11.30]
- IGF2 (137476004): insulin-like growth factor 2 [K13769]
- SLC40A1 (137477383): solute carrier family 40 (iron-regulated transporter), member 1 [K14685]
- HEPHL1 (137469098): hephaestin [K14735; EC 1.16.3.1]
- HEPH (137482398): hephaestin [K14735; EC 1.16.3.1]
- PDYN (137484166): proenkephalin B (prodynorphin) [K15840]
- IRS1 (137480053): insulin receptor substrate 1 [K16172]
- SMAD5 (137483033): mothers against decapentaplegic homolog 5 [K16790]
- PRKG2 (137472511): cGMP-dependent protein kinase 2 [K19477; EC 2.7.11.12]

Name of this pathway: Hormone signaling - Anomalospiza imberbis (cuckoo-finch)
KEGG pathway aib04081
Class: Environmental Information Processing > Signaling molecules and interaction
